One subsystem of 1867263.3 (emmamglass/ProbioticsAndWomensHealth), a genome-scale metabolic model of Elizabethkingia occulta: 28 reactions and 40 genes.
The model file names no subsystems; reactions are grouped by the subsystem or pathway that their identifiers have in BiGG, VMH, KEGG or MetaCyc, so a group may be only a fragment of its pathway.
Identifiers like pgt:PGTDC60_0506 are KEGG genes, often of other species, which seem to stand in for this genome's matching genes.

1. ARGININE-DEIMINASE-RXN, EC 3.5.3.6
   L-Arginine + H2O -> Citrulline + NH3  (cytosol)
   Genes: pgt:PGTDC60_0506

2. N-acetyl-L-citrulline amidohydrolase, EC 3.5.1.16
   N-Acetyl-L-citrulline + H2O <-> Acetate + Citrulline  (cytosol)
   Genes: elz:FCS00_11670

3. 2-N-acetyl-L-ornithine amidohydrolase, EC 3.5.1.14, 3.5.1.16
   H2O + N-Acetylornithine <-> Acetate + Ornithine  (cytosol)
   Genes: elz:FCS00_11670

4. L-Ornithine:2-oxo-acid aminotransferase, EC 2.6.1.13
   Ornithine + 2-Oxoglutarate <-> L-Glutamate5-semialdehyde + L-Glutamate  (cytosol)
   Genes: ego:BBD34_10690

5. Amino-Acid N-Acetyltransferase, EC 2.3.1.1
   Acetyl-CoA + L-Glutamate -> N-Acetyl-L-glutamate + CoA + H+  (cytosol)
   Genes: dsy:DSY1415 or pmx:PERMA_1160 or pnp:IJ22_21310 or scl:sce3591 or dmt:DESME_06050 or gbr:Gbro_0659 or cpc:Cpar_0156

6. ACETYLGLUTKIN-RXN, EC 2.7.2.8
   ATP + N-Acetyl-L-glutamate <-> ADP + n-acetylglutamyl-phosphate  (cytosol)
   Genes: elz:FCS00_11665

7. N-Acetyl-G-Glutamyl-Phosphate Reductase, Irreversible, Mitochondrial, EC 1.2.1.38
   n-acetylglutamyl-phosphate + NADPH + H+ <-> NADP + Phosphate + 2-Acetamido-5-oxopentanoate  (cytosol)
   Genes: ego:BBD34_08375

8. 2-N-acetyl-L-ornithine:2-oxoglutarate 5-aminotransferase, EC 2.6.1.11
   N-Acetylornithine + 2-Oxoglutarate <-> 2-Acetamido-5-oxopentanoate + L-Glutamate  (cytosol)
   Genes: egm:AYC65_14940 or een:BBD30_07640

9. L-Glutamate 5-semialdehyde:NAD+ oxidoreductase, EC 1.2.1.88, 1.5.1.12
   H2O + NAD + L-Glutamate5-semialdehyde <-> NADH + L-Glutamate + 2 H+  (cytosol)
   Genes: ego:BBD34_14225 or cwa:CwatDRAFT_0865 or csg:Cylst_0893

10. L-erythro-4-Hydroxyglutamate:2-oxoglutarate aminotransferase, EC 2.6.1.1, 2.6.1.23
   (2S,4R)-2-amino-4-hydroxypentanedioate + 2-Oxoglutarate <-> (2R)-2-hydroxy-4-oxopentanedioate + L-Glutamate  (cytosol)
   Genes: ego:BBD34_00465 or egm:AYC65_13995 or ego:BBD34_02240

11. L-Ornithine Ammonia-Lyase (Cyclizing; L-Proline-Forming), EC 4.3.1.12
   Ornithine -> L-Proline + NH3  (cytosol)
   Genes: car:cauri_1343

12. 1-pyrroline-5-carboxylate reductase, EC 1.5.1.2
   L-Proline + NADP <-> 1-Pyrroline-5-carboxylate + NADPH + 2 H+  (cytosol)
   Genes: srw:TUE45_01401 or elb:VO54_00053

13. 1-pyrroline-5-carboxylate reductase, EC 1.5.1.2
   NAD + L-Proline <-> NADH + 2 H+ + 1-Pyrroline-5-carboxylate  (cytosol)
   Genes: srw:TUE45_01401 or elb:VO54_00053

14. 4-Guanidinobutanamide amidohydrolase, EC 3.5.1.4
   4-Guanidinobutanamide + H2O -> 4-Guanidinobutanoate + NH3  (cytosol)
   Genes: lagg:B0E33_10030

15. HPROa, EC 1.5.1.2
   trans-4-Hydroxy-L-proline + NAD <-> 3-Hydroxy-L-1-pyrroline-5-carboxylate + NADH + 2 H+  (cytosol)
   Genes: srw:TUE45_01401 or elb:VO54_00053

16. L-hydroxyproline dehydrogenase (NADP), EC 1.5.1.2
   NADP + trans-4-Hydroxy-L-proline <-> NADPH + 2 H+ + 3-Hydroxy-L-1-pyrroline-5-carboxylate  (cytosol)
   Genes: srw:TUE45_01401 or elb:VO54_00053

17. trans-4-Hydroxy-L-proline 2-epimerase, EC 5.1.1.8
   trans-4-Hydroxy-L-proline <-> cis-4-Hydroxy-D-proline  (cytosol)
   Genes: ego:BBD34_00055

18. Creatinine iminohydrolase, EC 3.5.4.1, 3.5.4.21
   Creatinine + H2O + H+ <-> N-Methylhydantoin + NH3  (cytosol)
   Genes: mft:XA26_07030 or htq:FRZ44_21780

19. 1-Pyrroline-4-hydroxy-2-carboxylate aminohydrolase (decyclizing), EC 3.5.4.22
   2,5-Dioxopentanoate + NH3 -> 1-Pyrroline-4-hydroxy-2-carboxylate + H2O + H+  (cytosol)
   Genes: kbs:EPA93_43780 or ego:BBD34_00065

20. L-erythro-4-Hydroxyglutamate:NAD+ oxidoreductase, EC 1.5.1.12, 1.5.99.8
   4-Hydroxy-L-glutamate + NADH + 2 H+ <-> L-4-Hydroxyglutamatesemialdehyde + H2O + NAD  (cytosol)
   Genes: ego:BBD34_14225 or cwa:CwatDRAFT_0865 or csg:Cylst_0893

21. ARGDC, EC 4.1.1.19
   L-Arginine + H+ <-> CO2 + Agmatine  (cytosol)
   Genes: ego:BBD34_05805

22. AGMATINE-DEIMINASE-RXN, EC 3.5.3.12
   Agmatine + H2O -> N-Carbamoylputrescine + NH3  (cytosol)
   Genes: ego:BBD34_17605 or elb:VO54_00946

23. Agmatinase, EC 3.5.3.11
   H2O + Agmatine -> Urea + Putrescine  (cytosol)
   Genes: elz:FCS00_14810

24. Acetyl-Coa:Putrescine N-Acetyltransferase, EC 2.3.1.57
   Putrescine + Acetyl-CoA -> N-Acetylputrescine + CoA + H+  (cytosol)
   Genes: absi:A9CBEGH2_19750 or hall:LC1Hm_2442 or fnu:FN1057 or kol:Kole_1186 or lut:Lupro_00030

25. N4-Acetylaminobutanal:NAD+ oxidoreductase, EC 1.2.1.3
   N4-Acetylaminobutanal + H2O + NAD <-> 4-Acetamidobutanoate + NADH + 2 H+  (cytosol)
   Genes: elb:VO54_00618

26. 4-Aminobutyraldehyde:NAD+ oxidoreductase, EC 1.2.1.3
   4-Aminobutanal + H2O + NADP <-> GABA + NADPH + 2 H+  (cytosol)
   Genes: elb:VO54_00618

27. 1-pyrroline dehydrogenase, EC 1.2.1.-, 1.2.1.19, 1.2.1.3
   H2O + NAD + 4-Aminobutanal <-> NADH + 2 H+ + GABA  (cytosol)
   Genes: elb:VO54_00618

28. carbamoyl-phosphate:N2-succinyl-L-ornithine carbamoyltransferase, EC 2.1.3.11
   N2-Succinyl-L-ornithine + Carbamoylphosphate -> N-Succinyl-L-citrulline + Phosphate + H+  (cytosol)
   Genes: egm:AYC65_18585

Genes: dsy:DSY1415, pmx:PERMA_1160, pnp:IJ22_21310, scl:sce3591, dmt:DESME_06050, gbr:Gbro_0659, cpc:Cpar_0156, pgt:PGTDC60_0506, lagg:B0E33_10030, ego:BBD34_10690, egm:AYC65_14940, een:BBD30_07640, srw:TUE45_01401, elb:VO54_00053, ego:BBD34_08375, ego:BBD34_00055, absi:A9CBEGH2_19750, hall:LC1Hm_2442, fnu:FN1057, kol:Kole_1186, lut:Lupro_00030, ego:BBD34_17605, elb:VO54_00946, elz:FCS00_14810, elz:FCS00_11670, mft:XA26_07030, htq:FRZ44_21780, kbs:EPA93_43780, ego:BBD34_00065, ego:BBD34_14225, cwa:CwatDRAFT_0865, csg:Cylst_0893, ego:BBD34_00465, egm:AYC65_13995, ego:BBD34_02240, elz:FCS00_11665, ego:BBD34_05805, elb:VO54_00618, egm:AYC65_18585, car:cauri_1343

Subsystem: Arginine and proline metabolism